# Nitrogen metabolism - Abyssogena phaseoliformis symbiont
KEGG pathway aphf00910
Organism: Abyssogena phaseoliformis symbiont (Prokaryotes > Bacteria > other Gammaproteobacteria > unclassified Gammaproteobacteria)
Derived from the reference map by orthology, which does not show that the pathway is active here.
Class: Metabolism > Energy metabolism

Reactions
  Nitrate <=> Nitrite. Nitrite + Acceptor + H2O <=> Nitrate + Reduced acceptor (R00798, EC 1.7.99.-). Catalysed by nitrate reductase (cytochrome), electron transfer subunit: napB (CVPH_0444).
  Ammonia => L-Glutamine. ATP + L-Glutamate + Ammonia <=> ADP + Orthophosphate + L-Glutamine (R00253, EC 6.3.1.2). Catalysed by glutamine synthetase: glnA (CVPH_0736).
  L-Glutamate <=> Ammonia. L-Glutamate + NADP+ + H2O <=> 2-Oxoglutarate + Ammonia + NADPH + H+ (R00248, EC 1.4.1.13). Catalysed by glutamate synthase (NADPH) large chain: CVPH_1474; glutamate synthase (NADPH) small chain: gltD (CVPH_1072).
  L-Glutamine => L-Glutamate. 2 L-Glutamate + NADP+ <=> L-Glutamine + 2-Oxoglutarate + NADPH + H+ (R00114, EC 1.4.1.13). Catalysed by glutamate synthase (NADPH) large chain: CVPH_1474; glutamate synthase (NADPH) small chain: gltD.
  CO2 => HCO3-. HCO3- + H+ <=> CO2 + H2O (R10092, EC 4.2.1.1). Catalysed by carbonic anhydrase: cynT (CVPH_1210).

Other genes on the map
  CVPH_0823: MFS transporter, NNP family, nitrate/nitrite transporter [K02575]
